Pathway: Porphyrin metabolism - Salinibacterium sp. dk2585
KEGG pathway sald00860
Organism: Salinibacterium sp. dk2585 (Prokaryotes > Bacteria > Actinomycetota > Salinibacterium)
Projected from a reference pathway through KEGG orthologs, so not all of it need apply to this organism.
Class: Metabolism > Metabolism of cofactors and vitamins

## Heme biosynthesis, plants and bacteria, glutamate => heme (module M00121, partly present)
1) L-Glutamate => L-Glutamyl-tRNA(Glu). tRNA(Glu) + L-Glutamate + ATP <=> L-Glutamyl-tRNA(Glu) + Diphosphate + AMP (R05578, EC 6.1.1.17). Catalysed by glutamyl-tRNA synthetase: FVA74_04515.
2) L-Glutamyl-tRNA(Glu) => (S)-4-Amino-5-oxopentanoate. L-Glutamyl-tRNA(Glu) + NADPH + H+ <=> (S)-4-Amino-5-oxopentanoate + tRNA(Glu) + NADP+ (R04109, EC 1.2.1.70). Catalysed by glutamyl-tRNA reductase: FVA74_06105.
3) (S)-4-Amino-5-oxopentanoate => 5-Aminolevulinate. 5-Aminolevulinate <=> (S)-4-Amino-5-oxopentanoate (R02272, EC 5.4.3.8). Catalysed by glutamate-1-semialdehyde 2,1-aminomutase: hemL (FVA74_06065), FVA74_11425.
4) 5-Aminolevulinate => Porphobilinogen. 2 5-Aminolevulinate <=> Porphobilinogen + 2 H2O (R00036, EC 4.2.1.24). Catalysed by porphobilinogen synthase: hemB (FVA74_06070).
5) Porphobilinogen => Hydroxymethylbilane. 4 Porphobilinogen + H2O <=> Hydroxymethylbilane + 4 Ammonia (R00084, EC 2.5.1.61). Catalysed by hydroxymethylbilane synthase: hemC (FVA74_06080).
6) Hydroxymethylbilane => Uroporphyrinogen III. Hydroxymethylbilane <=> Uroporphyrinogen III + H2O (R03165, EC 4.2.1.75). Catalysed by uroporphyrinogen-III synthase: FVA74_06075, FVA74_13260, FVA74_08520.
7) Uroporphyrinogen III => Coproporphyrinogen III. Uroporphyrinogen III <=> Coproporphyrinogen III + 4 CO2 (R03197, EC 4.1.1.37). Catalysed by uroporphyrinogen decarboxylase: hemE (FVA74_06100).
8) Coproporphyrinogen III => Protoporphyrinogen IX. Reaction R03220 or R06895. No gene is listed for this step.
9) Protoporphyrinogen IX => Protoporphyrin. Protoporphyrinogen IX + 3 Oxygen <=> Protoporphyrin + 3 Hydrogen peroxide (R03222, EC 1.3.3.4). Catalysed by protoporphyrinogen/coproporphyrinogen III oxidase: FVA74_06095.
10) Protoporphyrin => Heme. Protoporphyrin + Fe2+ <=> Heme + 2 H+ (R00310, EC 4.98.1.1). Catalysed by protoporphyrin/coproporphyrin ferrochelatase: FVA74_06085.

## Heme biosynthesis, bacteria, glutamyl-tRNA => coproporphyrin III => heme (module M00926, partly present)
1) L-Glutamyl-tRNA(Glu) => (S)-4-Amino-5-oxopentanoate. Reaction R04109 (FVA74_06105), as in step 2 of module M00121.
2) (S)-4-Amino-5-oxopentanoate => 5-Aminolevulinate. Reaction R02272 (hemL, FVA74_11425), as in step 3 of module M00121.
3) 5-Aminolevulinate => Porphobilinogen. Reaction R00036 (hemB), as in step 4 of module M00121.
4) Porphobilinogen => Hydroxymethylbilane. Reaction R00084 (hemC), as in step 5 of module M00121.
5) Hydroxymethylbilane => Uroporphyrinogen III. Reaction R03165 (FVA74_06075, FVA74_13260, FVA74_08520), as in step 6 of module M00121.
6) Uroporphyrinogen III => Coproporphyrinogen III. Reaction R03197 (hemE), as in step 7 of module M00121.
7) Coproporphyrinogen III => Coproporphyrin III. Coproporphyrinogen III + 3 Oxygen <=> Coproporphyrin III + 3 Hydrogen peroxide (R04178, EC 1.3.3.15). Catalysed by protoporphyrinogen/coproporphyrinogen III oxidase: FVA74_06095.
8) Coproporphyrin III => Fe-coproporphyrin III. Fe-coproporphyrin III + 2 H+ <=> Coproporphyrin III + Fe2+ (R11329, EC 4.99.1.9). Catalysed by protoporphyrin/coproporphyrin ferrochelatase: FVA74_06085.
9) Fe-coproporphyrin III => Heme. Reaction R11522. No gene is listed for this step.

## Further reactions
* Uroporphyrinogen III => Precorrin 2. 2 S-Adenosyl-L-methionine + Uroporphyrinogen III <=> 2 S-Adenosyl-L-homocysteine + Precorrin 2 (R03194, EC 2.1.1.107). Catalysed by uroporphyrin-III C-methyltransferase: cobA (FVA74_08515).
* Uroporphyrinogen I => Coproporphyrinogen I. Uroporphyrinogen I <=> Coproporphyrinogen I + 4 CO2 (R04972, EC 4.1.1.37). Catalysed by uroporphyrinogen decarboxylase: hemE.
* Fe2+ => Fe3+. Oxygen + 4 Fe2+ + 4 H+ <=> 4 Fe3+ + 2 H2O (R00078, EC 1.16.3.1). Catalysed by bacterioferritin B: FVA74_10510.
* Heme => Heme O. Heme + H2O + trans,trans-Farnesyl diphosphate <=> Heme O + Diphosphate (R07411, EC 2.5.1.141). Catalysed by heme o synthase: FVA74_06255.
* Heme O => Heme A. Heme O + H2O + 2 Acceptor <=> Heme A + 2 Reduced acceptor (R07412, EC 1.17.99.9). Catalysed by heme a synthase: FVA74_06250.
* Heme => Biliverdin + Fe2+. Heme + 6 Reduced ferredoxin + 3 Oxygen + 6 H+ <=> Biliverdin + Fe2+ + CO + 6 Oxidized ferredoxin + 3 H2O (R11579, EC 1.14.15.20). Catalysed by heme oxygenase (biliverdin-producing, ferredoxin): FVA74_00295.
